(R)-pantothenate biosynthesis in Lactiplantibacillus garii

Class: Cofactor biosynthesis. Proteins placed by automatic annotation (unreviewed entries).

Sub-pathway: (R)-pantoate from 3-methyl-2-oxobutanoate
Step 2 of 2: 2-dehydropantoate 2-reductase (EC 1.1.1.169). Genes: D1831_12650 (A0A3R8J5E2), D1831_02135 (A0A3R8KN93), D1831_12845 (A0A426D406), D1831_12670 (A0A426D4D8)
  (R)-pantoate + NADP(+) = 2-dehydropantoate + NADPH + H(+) [RHEA:16233]
